# Ero1a
Organism: Rattus norvegicus (translated from human by orthology)
Evidence: text mining, prediction, high-throughput screens or automatic expansion of pathway diagrams; not curated as such by hand
Identifier: Q8R4A1
Protein name: ERO1-like protein alpha

Text-mined or predicted regulation:
- Transcription factors without a cited paper, each regulates transcription of Ero1a: A0A8I5ZMQ8, E2f4, Egr1, Esr1, Ets1, Foxa1, Gata3, Hnf4a, Mitf, Tfap2c [PAZAR, DoRothEA confidence D]; A6K0R2, Kmt2a [ReMap, DoRothEA confidence D]